Pentose and glucuronate interconversions in Anoxybacillus flavithermus (strain DSM 21510 / WK1)
Subsystem of Path2Models BMID000000141714, a genome-scale metabolic model of Anoxybacillus flavithermus (strain DSM 21510 / WK1). It holds 8 reactions and 16 genes.
The model assigns no subsystems; reactions are grouped by the KEGG pathway of their KEGG reaction, so a group may be only a fragment of its pathway. Arrows are two-way because the pipeline did not curate directions.

1. D-Ribulose-5-phosphate 3-epimerase (MNXR4653_i), EC 5.1.3.1
   D-xylulose 5-phosphate(2-) <=> D-ribulose 5-phosphate(2-)  (intracellular)
   Genes: rpe [Aflv_1784] or MetaCyc_GHEO_1855_MONOMER
   KEGG R01529

2. ATP:D-ribulose 5-phosphotransferase (MNXR35612_i), EC 2.7.1.16, 2.7.1.47
   H(+) + D-ribulose 5-phosphate(2-) + ADP <=> ATP + D-Ribulose  (intracellular)
   Genes: AFLV_RS03050 [Aflv_0530]
   KEGG R01526

3. L-Arabinose aldose-ketose-isomerase (MNXR765_i), EC 5.3.1.4
   L-arabinopyranose <=> L-Ribulose  (intracellular)
   Genes: araA [Aflv_0531]
   KEGG R01761

4. ATP:L-ribulose 5-phosphotransferase (MNXR4587_i), EC 2.7.1.16
   H(+) + ADP + L-ribulose 5-phosphate(2-) <=> L-Ribulose + ATP  (intracellular)
   Genes: AFLV_RS03050 [Aflv_0530]
   KEGG R02439

5. L-ribulose-5-phosphate 4-epimerase (MNXR4588_i), EC 5.1.3.4
   D-xylulose 5-phosphate(2-) <=> L-ribulose 5-phosphate(2-)  (intracellular)
   Genes: araD [Aflv_0529] or MetaCyc_GHEO_604_MONOMER
   KEGG R05850

6. UTP:alpha-D-glucose-1-phosphate uridylyltransferase (MNXR37123_i), EC 2.7.7.9
   H(+) + diphosphate(3-) + UDP-D-glucose(2-) <=> H(+) + UTP (3-) + alpha-D-glucose 1-phosphate(2-)  (intracellular)
   Genes: galU [Aflv_2674] or MetaCyc_GHEO_2763_MONOMER
   KEGG R00289

7. UDP-glucose:NAD+ 6-oxidoreductase (MNXR24865_i), EC 1.1.1.22
   H2O + UDP-D-glucose(2-) + 2 NAD(+) <=> 3 H(+) + 2 NADH(2-) + UDP-alpha-D-glucuronate(3-)  (intracellular)
   Genes: AFLV_RS10855 [Aflv_2095] or AFLV_RS13880 [Aflv_2667] or MetaCyc_GHEO_2165_MONOMER or MetaCyc_GHEO_2756_MONOMER
   KEGG R00286

8. 2,5-dioxopentanoate:NADP+ 5-oxidoreductase (MNXR5727_i), EC 1.2.1.-, 1.2.1.26, 1.2.1.3
   H2O + NADP(+) + 2,5-dioxopentanoate <=> 2 H(+) + 2-oxoglutarate + NADPH  (intracellular)
   Genes: AFLV_RS01655 [Aflv_0271] or AFLV_RS06640 [Aflv_1243] or AFLV_RS06655 [Aflv_1246] or adh [Aflv_1604]
   KEGG R00264

Genes: rpe, MetaCyc_GHEO_1855_MONOMER, araA, AFLV_RS03050, araD, MetaCyc_GHEO_604_MONOMER, galU, MetaCyc_GHEO_2763_MONOMER, AFLV_RS10855, AFLV_RS13880, MetaCyc_GHEO_2165_MONOMER, MetaCyc_GHEO_2756_MONOMER, AFLV_RS01655, AFLV_RS06640, AFLV_RS06655, adh